Dimethylallyl diphosphate biosynthesis in Exophiala dermatitidis NIH/UT8656

Class: Isoprenoid biosynthesis. Proteins placed by automatic annotation (unreviewed entries).

Sub-pathway: dimethylallyl diphosphate from isopentenyl diphosphate
Step 1 of 1: isopentenyl-diphosphate Delta-isomerase (EC 5.3.3.2). Genes: HMPREF1120_01369 (H6BNA3)
  isopentenyl diphosphate = dimethylallyl diphosphate [RHEA:23284]
